L-histidine biosynthesis in Actinidia chinensis var. chinensis

Class: Amino-acid biosynthesis. Proteins placed by automatic annotation (unreviewed entries).

Sub-pathway: L-histidine from 5-phospho-alpha-D-ribose 1-diphosphate
Step 1 of 9: ATP phosphoribosyltransferase (EC 2.4.2.17). Genes: CEY00_Acc21272 (A0A2R6Q6V1), CEY00_Acc06700 (A0A2R6RGH7)
  1-(5-phospho-beta-D-ribosyl)-ATP + diphosphate = 5-phospho-alpha-D-ribose 1-diphosphate + ATP [RHEA:18473]
Step 3 of 9: phosphoribosyl-AMP cyclohydrolase (EC 3.5.4.19); phosphoribosyl-ATP diphosphatase (EC 3.6.1.31). Genes: CEY00_Acc04378 (A0A2R6R0V2), CEY00_Acc02541 (A0A2R6RZ86)
  1-(5-phospho-beta-D-ribosyl)-5'-AMP + H2O = 1-(5-phospho-beta-D-ribosyl)-5-[(5-phospho-beta-D-ribosylamino)methylideneamino]imidazole-4-carboxamide [RHEA:20049]
  1-(5-phospho-beta-D-ribosyl)-ATP + H2O = 1-(5-phospho-beta-D-ribosyl)-5'-AMP + diphosphate + H(+) [RHEA:22828]
Step 4 of 9: 1-(5-phosphoribosyl)-5-[(5-phosphoribosylamino)methylideneamino]imidazole-4-carboxamide isomerase (EC 5.3.1.16). Genes: CEY00_Acc13419 (A0A2R6QW08)
  1-(5-phospho-beta-D-ribosyl)-5-[(5-phospho-beta-D-ribosylamino)methylideneamino]imidazole-4-carboxamide = 5-[(5-phospho-1-deoxy-D-ribulos-1-ylimino)methylamino]-1-(5-phospho-beta-D-ribosyl)imidazole-4-carboxamide [RHEA:15469]
Step 5 of 9: imidazole glycerol-phosphate synthase (EC 4.3.2.10); glutaminase (EC 3.5.1.2). Genes: CEY00_Acc26322 (A0A2R6PTH1)
  5-[(5-phospho-1-deoxy-D-ribulos-1-ylimino)methylamino]-1-(5-phospho-beta-D-ribosyl)imidazole-4-carboxamide + L-glutamine = D-erythro-1-(imidazol-4-yl)glycerol 3-phosphate + 5-amino-1-(5-phospho-beta-D-ribosyl)imidazole-4-carboxamide + L-glutamate + H(+) [RHEA:24793]
  L-glutamine + H2O = L-glutamate + NH4(+) [RHEA:15889]
Step 6 of 9: imidazoleglycerol-phosphate dehydratase (EC 4.2.1.19). Genes: CEY00_Acc33347 (A0A2R6P514)
  D-erythro-1-(imidazol-4-yl)glycerol 3-phosphate = 3-(imidazol-4-yl)-2-oxopropyl phosphate + H2O [RHEA:11040]
Step 8 of 9: histidinol-phosphatase (EC 3.1.3.15). Genes: CEY00_Acc07071 (A0A2R6RHF1)
  L-histidinol phosphate + H2O = L-histidinol + phosphate [RHEA:14465]
Step 9 of 9: histidinol dehydrogenase (EC 1.1.1.23). Genes: CEY00_Acc20809 (A0A2R6QAM1)
  L-histidinol + 2 NAD(+) + H2O = L-histidine + 2 NADH + 3 H(+) [RHEA:20641]
